Myo-inositol biosynthesis in Allacma fusca

Class: Polyol metabolism. Proteins placed by automatic annotation (unreviewed entries).

Sub-pathway: myo-inositol from D-glucose 6-phosphate
Step 1 of 2: inositol-3-phosphate synthase (EC 5.5.1.4). Genes: AFUS01_LOCUS46638 (A0A8J2PXV0)
  D-glucose 6-phosphate = 1D-myo-inositol 3-phosphate [RHEA:10716]
